# Oleic Acid Oxidation (SMP0467160)

Organism: [Clostridium] citroniae WAL-17108
Category: Metabolite Pathway / Metabolic
Propagated by homology from SMP0002039

## Description
The process of oleic acid B-oxidation starts with a 2-trans,5-cis-tetradecadienoyl-CoA that can be either be processed by an enoyl-CoA hydratase by interacting with a water molecules resulting in a 3-hydroxy-5-cis-tetradecenoyl-CoA, which can be oxidized in the fatty acid beta-oxidation. On the other hand 2-trans,5-cis-tetradecadienoyl-CoA can become a 3-trans,5-cis-tetradecadienoyl-CoA through a isomerase. This results interact with a water molecule through a acyl-CoA thioesterase resulting in a hydrogen ion, a coenzyme A and a 3,5-tetradecadienoate

## Genes in the diagram
HMPREF9469_02426, HMPREF9469_05969

## Compounds and other labels in the diagram
2-trans,5-cis-tetradecadienoyl-CoA; 3,5-tetradecadienoate; 3,5-Tetradecadienoyl-CoA; 3-hydroxy-5-cis-tetradecenoyl-CoA; 3-Hydroxybutyryl-CoA; Acyl-ACP; Coenzyme A; Fatty acid; Hydrogen Ion; Water